Coenzyme A biosynthesis in Erwinia piriflorinigrans CFBP 5888

Class: Cofactor biosynthesis. Proteins placed by automatic annotation (unreviewed entries).

Sub-pathway: CoA from (R)-pantothenate
Step 1 of 5: pantothenate kinase (EC 2.7.1.33). Genes: coaA (EPIR_0163, V5Z3K5)
  (R)-pantothenate + ATP = (R)-4'-phosphopantothenate + ADP + H(+) [RHEA:16373]
Step 3 of 5: phosphopantothenoylcysteine decarboxylase (EC 4.1.1.36); phosphopantothenate--cysteine ligase (CTP) (EC 6.3.2.5). Genes: coaBC (EPIR_0081, V5Z3C4)
  N-[(R)-4-phosphopantothenoyl]-L-cysteine + H(+) = (R)-4'-phosphopantetheine + CO2 [RHEA:16793]
  (R)-4'-phosphopantothenate + L-cysteine + CTP = N-[(R)-4-phosphopantothenoyl]-L-cysteine + CMP + diphosphate + H(+) [RHEA:19397]
Step 4 of 5: pantetheine-phosphate adenylyltransferase (EC 2.7.7.3). Genes: kdtB (EPIR_0086, V5Z3D2)
  (R)-4'-phosphopantetheine + ATP + H(+) = 3'-dephospho-CoA + diphosphate [RHEA:19801]
Step 5 of 5: dephospho-CoA kinase (EC 2.7.1.24). Genes: coaE (EPIR_2898, V5ZBG9)
  3'-dephospho-CoA + ATP = ADP + CoA + H(+) [RHEA:18245]
